L-isoleucine biosynthesis I (from threonine)

Organism: Theobroma cacao
Source: CocoaCyc enzyme list, placed on PMN pathways by enzyme name (computationally predicted pathway/genome database)

Reaction steps:
1. L-threonine => (Z)-2-aminobutenoate + H2O (RXN-15122)
   enzyme: threonine deaminase, encoded by Thecc.05G076800
2. (Z)-2-aminobutenoate => 2-iminobutanoate (RXN-15121; spontaneous)
3. 2-iminobutanoate + H2O => 2-oxobutanoate + ammonium (EC 3.5.99.10; RXN-15123; spontaneous)
   follows step 1
4. H+ + pyruvate + 2-oxobutanoate => (S)-2-aceto-2-hydroxybutanoate + CO2 (EC 2.2.1.6; ACETOOHBUTSYN-RXN)
   no enzyme is linked to this step in the database
   follows step 1
5. H+ + (S)-2-aceto-2-hydroxybutanoate + NADPH => (R)-2,3-dihydroxy-3-methylpentanoate + NADP+ (EC 1.1.1.86; ACETOOHBUTREDUCTOISOM-RXN)
   no enzyme is linked to this step in the database
6. (R)-2,3-dihydroxy-3-methylpentanoate => (3S)-3-methyl-2-oxopentanoate + H2O (EC 4.2.1.9; DIHYDROXYMETVALDEHYDRAT-RXN)
   no enzyme is linked to this step in the database
7. L-glutamate + (3S)-3-methyl-2-oxopentanoate => L-isoleucine + 2-oxoglutarate (EC 2.6.1.42; BRANCHED-CHAINAMINOTRANSFERILEU-RXN)
   no enzyme is linked to this step in the database

Genes (1): Thecc.05G076800

Identifier: ILEUSYN-PWY
Pathway class: L-isoleucine Biosynthesis
Part of: superpathway of branched chain amino acid biosynthesis; superpathway of L-isoleucine biosynthesis I; superpathway of isoleucine and valine biosynthesis
Linked pathways: L-threonine -> L-threonine biosynthesis
Evidence in the reference record: experimental

Summary (from the reference record of this pathway):
All three branched-chain amino acids, leucine, isoleucine and valine, are essential amino acids, which human and animals must obtain from their diet. The biosynthesis pathways in plants are largely inferred from microbial pathways. Valine and leucine are both derived from pyruvate. Their biosynthesis shares the same initial steps. On the other hand, isoleucine is derived from threonine. However, the isoleucine biosynthesis pathway is almost parallel to valine biosynthesis, except for its first step which involves a threonine deaminase. These two pathways share four common enzymes, each enzyme has dual substrate specificity. Many steps in the branched-chain amino acid biosynthesis pathways are commercially significant targets for herbicides. They include threonine deaminase, acetolactate synthase, and ketol-acid reductoisomerase. This pathway occurs in plastids.
